Organism: Heliorestis convoluta. Proteins placed by automatic annotation (unreviewed entries).

Member: 6-carboxytetrahydropterin synthase (EC 4.1.2.50). Genes: queD (FTV88_3270, A0A5Q2N6T7)
  7,8-dihydroneopterin 3'-triphosphate + H2O = 6-carboxy-5,6,7,8-tetrahydropterin + triphosphate + acetaldehyde + 2 H(+) [RHEA:27966]
Member: 7-carboxy-7-deazaguanine synthase (EC 4.3.99.3). Genes: queE (FTV88_2166, A0A5Q2MZ61)
  6-carboxy-5,6,7,8-tetrahydropterin + H(+) = 7-carboxy-7-carbaguanine + NH4(+) [RHEA:27974]
Member: 7-cyano-7-deazaguanine synthase (EC 6.3.4.20). Genes: queC (FTV88_3328, A0A5Q2N623)
  7-carboxy-7-carbaguanine + NH4(+) + 2 ATP = 7-cyano-7-carbaguanine + 2 AMP + 2 diphosphate + 2 H(+) [RHEA:27982]

Pathway: 7-cyano-7-deazaguanine biosynthesis (purine metabolism) in Heliorestis convoluta.
